Organism: Odocoileus virginianus. Proteins placed by automatic annotation (unreviewed entries).

Member: ribonucleoside-diphosphate reductase (EC 1.17.4.1). Genes: RRM1 (A0A6J0XAA9)
  a 2'-deoxyribonucleoside 5'-diphosphate + [thioredoxin]-disulfide + H2O = a ribonucleoside 5'-diphosphate + [thioredoxin]-dithiol [RHEA:23252]

Pathway: DNA replication (genetic information processing) in Odocoileus virginianus.
